Bacterial secretion system - Oleidesulfovibrio alaskensis
KEGG pathway dde03070
Organism: Oleidesulfovibrio alaskensis (Prokaryotes > Bacteria > Thermodesulfobacteriota > Oleidesulfovibrio)
Genes are placed on KEGG's reference pathway by orthology. The organism may not use every step.
Class: Environmental Information Processing > Membrane transport

[Genes]
Dde_1818: protein-export membrane protein SecD [K03072]
Dde_1819: protein-export membrane protein SecF [K03074]
Dde_2990: preprotein translocase, SecE subunit [K03073]
Dde_1988: preprotein translocase, SecG subunit [K03075]
Dde_2237: preprotein translocase, SecY subunit [K03076]
Dde_1817: preprotein translocase, YajC subunit [K03210]
Dde_2394: membrane protein insertase, YidC/Oxa1 family [K03217]
Dde_1082: preprotein translocase, SecA subunit [K03070; EC 7.4.2.8]
Dde_0560: signal recognition particle-docking protein FtsY [K03110]
Dde_1100: signal recognition particle protein [K03106; EC 3.6.5.4]
Dde_2177: twin-arginine translocation protein, TatA/E family subunit [K03116]
Dde_1469: twin-arginine translocation protein, TatB subunit [K03117]
Dde_1468: Sec-independent protein translocase, TatC subunit [K03118]
